N(7)-methylguanine-tRNA biosynthesis in Albibacterium bauzanense

Class: tRNA modification. Proteins placed by automatic annotation (unreviewed entries).

Member: tRNA (guanine(46)-N(7))-methyltransferase (EC 2.1.1.33). Genes: trmB (C8N28_1518, A0A4V2PXP3)
  guanosine(46) in tRNA + S-adenosyl-L-methionine = N(7)-methylguanosine(46) in tRNA + S-adenosyl-L-homocysteine [RHEA:42708]
